SEC22A: predicted functional interactions
Reactome functional interaction network. Organism: Homo sapiens.

- SEC22A has a predicted functional interaction (classifier score) with SEC22C (0.93), STX19 (0.90), USO1 (0.91).